Propanoate degradation in Sphingomonas mucosissima

Class: Organic acid metabolism. Proteins placed by automatic annotation (unreviewed entries).

Member: methylisocitrate lyase (EC 4.1.3.30). Genes: prpB (SPMU_14070, A0A245ZTJ7)
  (2S,3R)-3-hydroxybutane-1,2,3-tricarboxylate = pyruvate + succinate [RHEA:16809]
